Organism: Microbispora cellulosiformans. Proteins placed by automatic annotation (unreviewed entries).

Sub-pathway: 7,8-dihydroneopterin triphosphate from GTP
Step 1 of 1: GTP cyclohydrolase I (EC 3.5.4.16). Genes: folE (F5972_33435, A0A5J5JVX4), folE (F5972_24695, A0A5J5JWS5)
  GTP + H2O = 7,8-dihydroneopterin 3'-triphosphate + formate + H(+) [RHEA:17473]

Pathway: 7,8-dihydroneopterin triphosphate biosynthesis (cofactor biosynthesis) in Microbispora cellulosiformans.
